L-arginine biosynthesis in Nocardiopsis flavescens

Class: Amino-acid biosynthesis. Proteins placed by automatic annotation (unreviewed entries).

Sub-pathway: N(2)-acetyl-L-ornithine from L-glutamate
Step 1 of 4: amino-acid N-acetyltransferase (EC 2.3.1.1); glutamate N-acetyltransferase (EC 2.3.1.35). Genes: argJ (SAMN05421803_103442, A0A1M6GK42)
  L-glutamate + acetyl-CoA = N-acetyl-L-glutamate + CoA + H(+) [RHEA:24292]
  N(2)-acetyl-L-ornithine + L-glutamate = N-acetyl-L-glutamate + L-ornithine [RHEA:15349]
Step 2 of 4: acetylglutamate kinase (EC 2.7.2.8). Genes: argB (SAMN05421803_13422, A0A1M6VF87)
  N-acetyl-L-glutamate + ATP = N-acetyl-L-glutamyl 5-phosphate + ADP [RHEA:14629]
Step 3 of 4: N-acetyl-gamma-glutamyl-phosphate reductase (EC 1.2.1.38). Genes: argC (SAMN05421803_13420, A0A1M6VFK2)
  N-acetyl-L-glutamate 5-semialdehyde + phosphate + NADP(+) = N-acetyl-L-glutamyl 5-phosphate + NADPH + H(+) [RHEA:21588]
Step 4 of 4: acetylornithine transaminase (EC 2.6.1.11). Genes: argD (SAMN05421803_13423, A0A1M6VFV6)
  N(2)-acetyl-L-ornithine + 2-oxoglutarate = N-acetyl-L-glutamate 5-semialdehyde + L-glutamate [RHEA:18049]

Sub-pathway: carbamoyl phosphate from bicarbonate
Step 1 of 1: carbamoyl-phosphate synthase (glutamine-hydrolyzing) (EC 6.3.5.5). Genes: carA (SAMN05421803_13527, A0A1M6VKF3)
  hydrogencarbonate + L-glutamine + 2 ATP + H2O = carbamoyl phosphate + L-glutamate + 2 ADP + phosphate + 2 H(+) [RHEA:18633]
  L-glutamine + H2O = L-glutamate + NH4(+) [RHEA:15889]
Step 1 of 1: carbamoyl-phosphate synthase (glutamine-hydrolyzing) (EC 6.3.5.5); carbamoyl-phosphate synthase (ammonia) (EC 6.3.4.16). Genes: carB (SAMN05421803_13528, A0A1M6VKI0)
  hydrogencarbonate + L-glutamine + 2 ATP + H2O = carbamoyl phosphate + L-glutamate + 2 ADP + phosphate + 2 H(+) [RHEA:18633]
  hydrogencarbonate + NH4(+) + 2 ATP = carbamoyl phosphate + 2 ADP + phosphate + 2 H(+) [RHEA:18029]

Sub-pathway: L-arginine from L-ornithine and carbamoyl phosphate
Step 2 of 3: argininosuccinate synthase (EC 6.3.4.5). Genes: argG (SAMN05421803_105205, A0A1M6IKT2)
  L-citrulline + L-aspartate + ATP = 2-(N(omega)-L-arginino)succinate + AMP + diphosphate + H(+) [RHEA:10932]
Step 3 of 3: argininosuccinate lyase (EC 4.3.2.1). Genes: argH (SAMN05421803_13426, A0A1M6VFS9)
  2-(N(omega)-L-arginino)succinate = fumarate + L-arginine [RHEA:24020]

Not placed at a step:
Other members. Genes: SAMN05421803_11188 (A0A1M6N6W4), argR (SAMN05421803_13425, A0A1M6VFP6)
